Pathway: Quorum sensing - Chitinophaga pollutisoli
KEGG pathway cpol02024
Organism: Chitinophaga pollutisoli (Prokaryotes > Bacteria > Bacteroidota > Chitinophaga)
Derived from the reference map by orthology, which does not show that the pathway is active here.
Only part of this genome's gene assignments is listed here.
Class: Cellular Processes > Cellular community - prokaryotes

Quorum sensing (QS) is a regulatory system that allows bacteria to share information about cell density and adjust gene expression accordingly. All QS bacteria produce and release chemical signal molecules called autoinducers (AIs) that increase in concentration as a function of cell density. The most commonly studied AIs belong to one of the following three categories: acylated homoserine lactones, also referred to as AI-1, used by Gram-negative bacteria; peptide signals, used by Gram-positive bacteria; and AI-2, used by both Gram-negative and Gram-positive bacteria. QS can be divided into at least 4 steps: production of AIs by the bacterial cell; release of AIs, either actively or passively, into the surrounding environment; recognition of AIs by specific receptors; and leading to changes in gene regulation once they exceed a threshold concentration. The processes controlled by QS include virulence, competence, conjugation, antibiotic production, motility, sporulation, and biofilm formation.

Genes
  WJU16_18015: phospholipase C, phosphocholine-specific [K01114; EC 3.1.4.3]
  WJU16_21965: phospholipase C, phosphocholine-specific [K01114; EC 3.1.4.3]
  WJU16_00905: long-chain fatty acid--CoA ligase [K01897; EC 6.2.1.3]
  secA (WJU16_10175): preprotein translocase subunit SecA [K03070; EC 7.4.2.8]
  secE (WJU16_18880): preprotein translocase subunit SecE [K03073]
  secG (WJU16_04120): preprotein translocase subunit SecG [K03075]
  secY (WJU16_18495): preprotein translocase subunit SecY [K03076]
  ffh (WJU16_16360): signal recognition particle subunit SRP54 [K03106; EC 3.6.5.4]
  ftsY (WJU16_02075): fused signal recognition particle receptor [K03110]
  yajC (WJU16_21290): preprotein translocase subunit YajC [K03210]
  yidC (WJU16_07875): YidC/Oxa1 family membrane protein insertase [K03217]
  ribD (WJU16_20055): diaminohydroxyphosphoribosylaminopyrimidine deaminase / 5-amino-6-(5-phosphoribosylamino)uracil reductase [K11752; EC 3.5.4.26, 1.1.1.193]
  secDF (WJU16_21315): SecD/SecF fusion protein [K12257]
  WJU16_00455: peptidase domain-containing ABC transporter [K20344]
